DUMP biosynthesis in Brachybacterium nesterenkovii

Class: Pyrimidine metabolism. Proteins placed by automatic annotation (unreviewed entries).

Sub-pathway: dUMP from dCTP
Step 1 of 1: dCTP deaminase (dUMP-forming) (EC 3.5.4.30). Genes: dcd (FM110_02020, A0A1X6WU03)
  dCTP + 2 H2O = dUMP + NH4(+) + diphosphate [RHEA:19205]
